One subsystem of EMBL GEMs Oceanibacterium hippocampi CECT 7691, a genome-scale metabolic model of Oceanibacterium hippocampi CECT 7691: 15 reactions and 16 genes.
The model file names no subsystems; reactions are grouped by the subsystem or pathway that their identifiers have in BiGG, VMH, KEGG or MetaCyc, so a group may be only a fragment of its pathway.

1. Adenosylhomocysteinase, EC 3.3.1.1
   S-Adenosyl-L-homocysteine + H2O <=> Adenosine + L-Homocysteine  (cytosol)
   Genes: WP_085881906.1

2. Methionine synthase, EC 2.1.1.13
   5-Methyltetrahydrofolate + L-Homocysteine => H+ + L-Methionine + 5,6,7,8-Tetrahydrofolate  (cytosol)
   Genes: WP_085885525.1 or WP_085885653.1

3. Methionine adenosyltransferase, EC 2.5.1.6
   ATP + H2O + L-Methionine => S-Adenosyl-L-methionine + Phosphate + Diphosphate  (cytosol)
   Genes: WP_085883446.1

4. Methionine oxidation (spontaneous)
   Hydrogen peroxide + L-Methionine => H2O + L-Methionine Sulfoxide  (cytosol)
   Genes: none (spontaneous)

5. L-methionine-S-oxide reductase, EC 1.8.4.14
   L-Methionine Sulfoxide + Reduced thioredoxin => H2O + L-Methionine + Oxidized thioredoxin  (cytosol)
   Genes: WP_085882280.1 or (WP_085881680.1 and WP_085884455.1) or (WP_085883464.1 and WP_085884455.1)

6. Methionine oxidation 2 (spontaneous)
   Hydrogen peroxide + L-Methionine => H2O + L-methionine-R-sulfoxide  (cytosol)
   Genes: none (spontaneous)

7. L-methionine-R-sulfoxide reductase, EC 1.8.4.14
   L-methionine-R-sulfoxide + Reduced thioredoxin => H2O + L-Methionine + Oxidized thioredoxin  (cytosol)
   Genes: WP_085883418.1 or (WP_085881680.1 and WP_085883418.1) or (WP_085883418.1 and WP_085883464.1)

8. METS, EC 2.1.1.13
   5-Methyltetrahydrofolate + L-Homocysteine => L-Methionine + 5,6,7,8-Tetrahydrofolate  (cytosol)
   Genes: WP_085885525.1

9. Homoserine O trans acetylase, EC 2.3.1.31
   Acetyl-CoA + L-Homoserine <=> CoA + O Acetyl L homoserine  (cytosol)
   Genes: WP_085883156.1 or (WP_085882101.1 and WP_085882102.1)

10. O acetylhomoserine  thiol  lyase, EC 2.5.1.49
   Hydrogen sulfide + O Acetyl L homoserine => Acetate + H+ + L-Homocysteine  (cytosol)
   Genes: WP_085883156.1

11. Homoserine O-succinyltransferase, EC 2.3.1.46
   L-Homoserine + Succinyl-CoA => CoA + O-Succinyl-L-homoserine  (cytosol)

12. O-succinylhomoserine lyase (L-cysteine), EC 2.5.1.48
   L-Cysteine + O-Succinyl-L-homoserine => L-Cystathionine + H+ + Succinate  (cytosol)
   Genes: WP_085883156.1 or (WP_085882074.1 and WP_085885599.1)

13. Cystathionine b-lyase, EC 4.4.1.8
   L-Cystathionine + H2O => L-Homocysteine + Ammonium + Pyruvate  (cytosol)
   Genes: WP_085883375.1 or WP_085885033.1

14. O-succinylhomoserine lyase (H2S), EC 2.5.1.48
   Hydrogen sulfide + O-Succinyl-L-homoserine => H+ + L-Homocysteine + Succinate  (cytosol)
   Genes: WP_085883156.1

15. O succinylhomoserine lyase  elimination   reversible, EC 4.2.99.9
   H2O + O-Succinyl-L-homoserine => 2-Oxobutanoate + H+ + Ammonium + Succinate  (cytosol)
   Genes: WP_085882074.1 and WP_085885599.1

Genes: WP_085881906.1, WP_085883156.1, WP_085883375.1, WP_085885033.1, WP_085882101.1, WP_085882102.1, WP_085883446.1, WP_085885525.1, WP_085885653.1, WP_085882280.1, WP_085881680.1, WP_085884455.1, WP_085883464.1, WP_085883418.1, WP_085882074.1, WP_085885599.1

Subsystem: Methionine Metabolism